One subsystem of EMBL GEMs Sphingomonas dokdonensis DSM 21029, a genome-scale metabolic model of Sphingomonas dokdonensis DSM 21029: 5 reactions and 4 genes.
The model file names no subsystems; reactions are grouped by the subsystem or pathway that their identifiers have in BiGG, VMH, KEGG or MetaCyc, so a group may be only a fragment of its pathway.

1. Acetyl CoA C acyltransferase  decanoyl CoA, EC 2.3.1.16
   Acetyl-CoA + Decanoyl CoA <=> 3-Oxododecanoyl-CoA + Coenzyme A  (cytosol)
   Genes: WP_088367184.1

2. Acetyl CoA C acyltransferase  dodecanoyl CoA
   Acetyl-CoA + Dodecanoyl CoA n C120CoA <=> 3-Oxotetradecanoyl-CoA + Coenzyme A  (cytosol)
   Genes: WP_088367184.1

3. Acyl CoA dehydrogenase  2 methylbutnoyl CoA, EC 1.3.99.2
   O2 + 2 2-Methylbutanoyl-CoA => 2 H2O + 2 Trans-2-Methylbut-2-enoyl-CoA  (cytosol)
   Genes: WP_088366265.1

4. Acyl CoA dehydrogenase  decanoyl CoA, EC 1.1.1, 1.3.99.3
   Nicotinamide adenine dinucleotide + Decanoyl CoA <=> Trans-Dec-2-enoyl-CoA + H+ + Nicotinamide adenine dinucleotide - reduced  (cytosol)
   Genes: WP_088365495.1 or WP_088365686.1

5. Acyl CoA dehydrogenase  dodecanoyl CoA
   Nicotinamide adenine dinucleotide + Dodecanoyl CoA n C120CoA <=> H+ + Nicotinamide adenine dinucleotide - reduced + Trans Dodec 2 enoyl CoA  (cytosol)
   Genes: WP_088365495.1 or WP_088365686.1

Subsystem: Lipids